EMBL GEMs Ornithinibacillus contaminans DSM 22953: Glycolysis / Gluconeogenesis
Organism: Ornithinibacillus contaminans DSM 22953
17 reactions and 22 genes.
The model file names no subsystems; reactions are grouped by the subsystem or pathway that their identifiers have in BiGG, VMH, KEGG or MetaCyc, so a group may be only a fragment of its pathway.

- Ethanol + NADP+ <=> Acetaldehyde + H+ + NADPH in the cytosol. Alcohol dehydrogenase (ethanol, NADP) (EC 1.1.1.1, 1.1.1.184, 1.1.1.2), encoded by WP_047982076.1 or WP_047982260.1.
- D-Glycerate 2-phosphate <=> H2O + Phosphoenolpyruvate in the cytosol. Enolase (EC 4.2.1.11), encoded by WP_047980790.1.
- ADP + H+ + Phosphoenolpyruvate => ATP + Pyruvate in the cytosol. Pyruvate kinase (EC 2.7.1.40), encoded by WP_047981611.1.
- CoA + NAD+ + Pyruvate => Acetyl-CoA + CO2 + NADH in the cytosol. Pyruvate dehydrogenase (EC 2.3.1.12), encoded by (WP_047982148.1 and WP_047982149.1 and WP_047982150.1) or (WP_047982148.1 and WP_047982149.1 and WP_047982150.1 and WP_047982151.1).
- NAD+ + Dihydrolipolprotein => H+ + NADH + Lipoylprotein in the cytosol. Glycine-cleavage complex (EC 1.8.1.4), encoded by WP_047982148.1.
- ATP + D-Glucose => ADP + D-Glucose 6-phosphate + H+ in the cytosol. Hexokinase (D-glucose:ATP) (EC 2.7.1.2), encoded by WP_047980092.1 or WP_047982725.1.
- D-Glucose 6-phosphate <=> D-Fructose 6-phosphate in the cytosol. Glucose-6-phosphate isomerase (EC 5.3.1.9), encoded by WP_047979659.1.
- ATP + D-Fructose 6-phosphate => ADP + D-Fructose 1,6-bisphosphate + H+ in the cytosol. Phosphofructokinase (EC 2.7.1.11), encoded by WP_047981610.1.
- D-Fructose 1,6-bisphosphate <=> Dihydroxyacetone phosphate + Glyceraldehyde 3-phosphate in the cytosol. Fructose-bisphosphate aldolase (EC 4.1.2.13), encoded by WP_047980901.1.
- Dihydroxyacetone phosphate <=> Glyceraldehyde 3-phosphate in the cytosol. Triose-phosphate isomerase (EC 5.3.1.1), encoded by WP_047980792.1.
- Glyceraldehyde 3-phosphate + NAD+ + Phosphate <=> 3-Phospho-D-glyceroyl phosphate + H+ + NADH in the cytosol. Glyceraldehyde-3-phosphate dehydrogenase (EC 1.2.1.59), encoded by WP_047980794.1 or WP_047981622.1.
- 3-Phospho-D-glyceroyl phosphate + H+ + NADPH => Glyceraldehyde 3-phosphate + NADP+ + Phosphate in the cytosol. Glyceraldehyde-3-phosphate dehydrogenase (NAD(P)+) (phosphorylating) (EC 1.2.1.59), encoded by WP_047981622.1.
- D-Fructose 1,6-bisphosphate + H2O => D-Fructose 6-phosphate + Phosphate in the cytosol. Fructose-bisphosphatase (EC 3.1.3.11), encoded by WP_047980898.1.
- D-Glycerate 2-phosphate <=> 3-Phospho-D-glycerate in the cytosol. Phosphoglycerate mutase (EC 5.4.2.12), encoded by WP_047980159.1 or WP_047982049.1 or WP_047982354.1.
- Glycogen + Phosphate => D-Glucose 1-phosphate in the cytosol. Glycogen phosphorylase, no gene assigned.
- ATP + D-Glucose 1-phosphate + H+ => ADPglucose + Diphosphate in the cytosol. Glucose-1-phosphate adenylyltransferase (EC 2.7.7.27), encoded by WP_047982618.1.
- ADPglucose => ADP + Glycogen + H+ in the cytosol. Glycogen synthase (ADPGlc) (EC 2.4.1.21), encoded by WP_047980060.1.

Genes: WP_047982076.1, WP_047982260.1, WP_047980790.1, WP_047980901.1, WP_047980898.1, WP_047980794.1, WP_047981622.1, WP_047982148.1, WP_047980060.1, WP_047982618.1, WP_047980092.1, WP_047982725.1, WP_047982149.1, WP_047982150.1, WP_047982151.1, WP_047981610.1, WP_047979659.1, WP_047980159.1, WP_047982049.1, WP_047982354.1, WP_047981611.1, WP_047980792.1